Pathway: Ribosome biogenesis in eukaryotes - Agrilus planipennis (emerald ash borer)
KEGG pathway apln03008
Organism: Agrilus planipennis (emerald ash borer) (Eukaryotes > Animals > Insects > Coleoptera)
Derived from the reference map by orthology, which does not show that the pathway is active here.
Class: Genetic Information Processing > Translation

Ribosomes are the cellular factories responsible for making proteins. In eukaryotes, ribosome biogenesis involves the production and correct assembly of four rRNAs and about 80 ribosomal proteins. It requires hundreds of factors not present in the mature particle. In the absence of these proteins, ribosome biogenesis is stalled and cell growth is terminated even under optimal growth conditions. The primary pre-rRNA transcript is assembled into the 90S pre-ribosome, which contains both 40S and 60S assembly factors. Within this complex, the pre-rRNA is cleaved. pre-60S ribosomes are subjected to several sequential processing steps in the nucleoplasm involving numerous assembly intermediates before it is exported to the cytoplasm and matured into the 60S ribosomal subunit. The pre-40S ribosome is matured to the small ribosomal subunit in the cytoplasm by cleavage.

Genes:
  108741875: casein kinase II subunit beta [K03115]
  108737308: casein kinase II subunit alpha [K03097; EC 2.7.11.1]
  108734304: casein kinase II subunit alpha isoform X1 [K03097; EC 2.7.11.1]
  Mat89Ba (108738744): nucleolar protein 6 [K14544]
  108737190: ribosomal RNA-processing protein 7 homolog A [K14545]
  108738329: WD repeat-containing protein 43 [K14546]
  l(3)72Dn (112906237): U3 small nucleolar RNA-associated protein 4 homolog [K14548]
  108741783: U3 small nucleolar RNA-associated protein 15 homolog [K14549]
  112906861: WD repeat-containing protein 75-like [K14552]
  108737065: WD repeat-containing protein 75 [K14552]
  112906862: WD repeat-containing protein 75-like [K14552]
  wcd (108741391): U3 small nucleolar RNA-associated protein 18 homolog [K14553]
  108743086: WD repeat-containing protein 36 [K14554]
  108740064: transducin beta-like protein 3 [K14555]
  108741560: WD repeat-containing protein 3 [K14556]
  108736881: U3 small nucleolar RNA-associated protein 6 homolog [K14557]
  108738977: periodic tryptophan protein 2 homolog [K14558]
  108742565: U3 small nucleolar ribonucleoprotein protein MPP10 isoform X1 [K14559]
  108739055: U3 small nucleolar ribonucleoprotein protein IMP3 [K14560]
  Fib (108744709): rRNA 2'-O-methyltransferase fibrillarin [K14563; EC 2.1.1.-]
  112905108: nucleolar protein 56-like [K14564]
  108732491: nucleolar protein 56 [K14564]
  108741053: nucleolar protein 58 [K14565]
  hoip (108737177): NHP2-like protein 1 [K12845]
  108742458: H/ACA ribonucleoprotein complex subunit 4-like [K11131; EC 5.4.99.-]
  112903874: H/ACA ribonucleoprotein complex subunit 2-like protein [K11129]
  108743242: H/ACA ribonucleoprotein complex subunit 2-like protein [K11129]
  108732751: probable H/ACA ribonucleoprotein complex subunit 1 [K11128]
  112903986: H/ACA ribonucleoprotein complex subunit 3-like [K11130]
  108741486: H/ACA ribonucleoprotein complex subunit 3 [K11130]
  Bka (108740234): rRNA-processing protein FCF1 homolog [K14566]
  112906478: U3 small nucleolar RNA-associated protein 14 homolog B-like [K14567]
  108737822: U3 small nucleolar RNA-associated protein 14 homolog B [K14567]
  drosha (108741661): ribonuclease 3 [K03685; EC 3.1.26.3]
  108738995: ribosomal RNA small subunit methyltransferase NEP1 [K14568; EC 2.1.1.260]
  108742782: ribosome biogenesis protein BMS1 homolog [K14569]
  l(1)G0020 (108738166): RNA cytidine acetyltransferase isoform X1 [K14521; EC 2.3.1.-]
  Rtc1 (108736872): probable RNA 3'-terminal phosphate cyclase-like protein [K11108]
  Pop1 (108744621): ribonucleases P/MRP protein subunit POP1 isoform X1 [K01164; EC 3.1.26.5]
  108737831: ribonuclease P protein subunit p38-like [K14523; EC 3.1.26.5]
  Pop4 (108737930): ribonuclease P protein subunit p29 [K03538; EC 3.1.26.5]
  Rpp25 (108744572): ribonuclease P protein subunit p25-like protein [K14525; EC 3.1.26.5]
  Rpp30 (108745020): ribonuclease P protein subunit p30 [K03539; EC 3.1.26.5]
  Rexo5 (108742136): RNA exonuclease 5 [K14570; EC 3.1.-.-]
  108732601: uncharacterized protein LOC108732601 [K14570; EC 3.1.-.-]
  108734016: RNA exonuclease 1 homolog [K14570; EC 3.1.-.-]
  pcm (108734810): 5'-3' exoribonuclease 1 isoform X1 [K12618; EC 3.1.13.-]
  Rat1 (108736408): 5'-3' exoribonuclease 2 homolog isoform X1 [K12619; EC 3.1.13.-]
  Non1 (108741379): nucleolar GTP-binding protein 1 [K06943]
  108736155: nucleolar GTP-binding protein 2 [K14537]
  108744317: guanine nucleotide-binding protein-like 3 homolog [K14538]
  smid (108744290): uncharacterized AAA domain-containing protein C16E9.10c isoform X1 [K14571]
  108743020: midasin isoform X1 [K14572]
  112906762: RNA-binding protein 28-like [K14573]
  108736363: RNA-binding protein 28-like [K14573]
  108736599: RNA-binding protein NOB1 [K11883]
  Ran (108737653): GTP-binding nuclear protein Ran [K07936]
  108743411: uncharacterized protein LOC108743411 [K14290]
  108743412: exportin-1 [K14290]
  Nmd3 (108732789): 60S ribosomal export protein NMD3 [K07562]
  108745140: nuclear RNA export factor 1 isoform X1 [K14284]
  108743059: uncharacterized protein LOC108743059 isoform X1 [K14284]
  108732837: nuclear RNA export factor 1 isoform X1 [K14284]
  Nxt1 (108738323): NTF2-related export protein [K14285]
  eIF6 (108741461): eukaryotic translation initiation factor 6 [K03264]
  Sbds (112905675): ribosome maturation protein SBDS [K14574]
  108741328: elongation factor-like GTPase 1 isoform X1 [K14536; EC 3.6.5.-]
  112903922: large subunit GTPase 1 homolog [K14539; EC 3.6.1.-]
  108732518: large subunit GTPase 1 homolog [K14539; EC 3.6.1.-]
  108738496: spermatogenesis-associated protein 5 [K14575]
  Ak6 (108742130): adenylate kinase isoenzyme 6 [K18532; EC 2.7.4.3]
  RIOK1 (108744497): serine/threonine-protein kinase RIO1 [K07178; EC 2.7.11.1]
  RIOK2 (108735542): serine/threonine-protein kinase RIO2 [K07179; EC 2.7.11.1]
  112906843: small subunit ribosomal RNA [K01979]
  112906844: large subunit ribosomal RNA [K01982]
  112904362: 5S ribosomal RNA [K01981]
  112905098: 5S ribosomal RNA [K01981]
  112905608: small nucleolar RNA U3 [K14483]

Related pathways:
  Ribosome
